Riboflavin biosynthesis in Mariniphaga anaerophila

Class: Cofactor biosynthesis. Proteins placed by automatic annotation (unreviewed entries).

Sub-pathway: 2-hydroxy-3-oxobutyl phosphate from D-ribulose 5-phosphate
Step 1 of 1: 3,4-dihydroxy-2-butanone-4-phosphate synthase (EC 4.1.99.12); GTP cyclohydrolase II (EC 3.5.4.25). Genes: ribBA (SAMN05444274_10114, A0A1M4SFU2)
  D-ribulose 5-phosphate = (2S)-2-hydroxy-3-oxobutyl phosphate + formate + H(+) [RHEA:18457]
  GTP + 4 H2O = 2,5-diamino-6-hydroxy-4-(5-phosphoribosylamino)-pyrimidine + formate + 2 phosphate + 3 H(+) [RHEA:23704]

Sub-pathway: 5-amino-6-(D-ribitylamino)uracil from GTP
Step 2 of 4: diaminohydroxyphosphoribosylaminopyrimidine deaminase (EC 3.5.4.26); 5-amino-6-(5-phosphoribosylamino)uracil reductase (EC 1.1.1.193). Genes: SAMN05444274_10673 (A0A1M5CDM7)
  2,5-diamino-6-hydroxy-4-(5-phosphoribosylamino)-pyrimidine + H2O + H(+) = 5-amino-6-(5-phospho-D-ribosylamino)uracil + NH4(+) [RHEA:21868]
  5-amino-6-(5-phospho-D-ribitylamino)uracil + NADP(+) = 5-amino-6-(5-phospho-D-ribosylamino)uracil + NADPH + H(+) [RHEA:17845]

Sub-pathway: riboflavin from 2-hydroxy-3-oxobutyl phosphate and 5-amino-6-(D-ribitylamino)uracil
Step 1 of 2: 6,7-dimethyl-8-ribityllumazine synthase (EC 2.5.1.78). Genes: ribH (SAMN05444274_101206, A0A1M4SZP6)
  (2S)-2-hydroxy-3-oxobutyl phosphate + 5-amino-6-(D-ribitylamino)uracil = 6,7-dimethyl-8-(1-D-ribityl)lumazine + phosphate + 2 H2O + H(+) [RHEA:26152]
